AGORA2 Ruminococcus albus 8: Lysine metabolism
Organism: Ruminococcus albus 8
13 reactions and 16 genes.

1. Lysine biosynthesis AAA pathway 2/AcetylCoA to Lysine (ACCOALYS2)
   N2-Acetyl-L-aminoadipyl-delta-phosphate + NADPH => N2-Acetyl-L-aminoadipate semialdehyde + NADP+ + phosphate  (cytosol)
   Genes: WP_002846771.1 or CUS_RS00575
   MetaNetX MNXR22677

2. N2-(D-1-carboxylethyl)-L-lysine:NADP+ oxidoreductase (L-lysine-forming) (CELYSOR)
   H2O + Lysopine + NADP+ <=> H+ + L-lysine + NADPH + Pyruvate  (cytosol)
   Genes: WP_002850146.1 or CUS_RS09920

3. lysine decarboxylase (LYSDC), EC 4.1.1.18
   H+ + L-lysine => 1,5-Diaminopentane + CO2  (cytosol)
   Genes: WP_002852705.1 or CUS_RS08655 or WP_002849770.1 or CUS_RS16660
   MetaNetX MNXR3346

4. 4-hydroxy-tetrahydrodipicolinate synthase (4HTHDS)
   L-Aspartate 4-semialdehyde + Pyruvate <=> 4-hydroxy-tetrahydrodipicolinate + H2O + H+  (cytosol)
   Genes: 246199.4.2788.peg

5. 4-hydroxy-tetrahydrodipicolinate reductase (4HTHDR)
   4-hydroxy-tetrahydrodipicolinate + H+ + NADH <=> H2O + NAD+ + 2,3,4,5-Tetrahydrodipicolinate  (cytosol)
   Genes: 246199.4.2787.peg

6. L,L-diaminopimelate aminotransferase (26DAPLLAT), EC 2.6.1.83
   LL-2,6-Diaminoheptanedioate + 2-Oxoglutarate <=> L-glutamate + H2O + H+ + 2,3,4,5-Tetrahydrodipicolinate  (cytosol)
   Genes: CUS_RS14165
   MetaNetX MNXR33992

7. N6-(L-1,3-Dicarboxypropyl)-L-lysine:NAD+ oxidoreductase (SACCRPOR)
   H2O + NAD+ + L-saccharopinate(1-) <=> L-allysine + L-glutamate + H+ + NADH  (cytosol)
   Genes: WP_002852891.1
   MetaNetX MNXR70279

8. 2,5-Diaminohexanoate:NADP+ oxidoreductase (deaminating) (DAHNTOR)
   2,5-Diaminohexanoate + H2O + NADP+ <=> 2-Amino-5-oxohexanoate + H+ + NADPH + Ammonium  (cytosol)
   Genes: WP_002848248.1

9. 2,5-Diaminohexanoate:NAD+ oxidoreductase (deaminating) (DAHOR)
   2,5-Diaminohexanoate + H2O + NAD+ <=> 2-Amino-5-oxohexanoate + H+ + NADH + Ammonium  (cytosol)
   Genes: WP_002848248.1

10. N-acetyl-L,L-diaminopimelate deacetylase (DAPDA), EC 3.5.1.47
   H2O + N6-Acetyl-LL-2,6-diaminoheptanedioate <=> LL-2,6-Diaminoheptanedioate + Acetate  (cytosol)
   Genes: 246199.4.1894_17.peg
   MetaNetX MNXR6536

11. diaminopimelate epimerase (DAPE), EC 5.1.1.7
   LL-2,6-Diaminoheptanedioate <=> meso-2,6-Diaminoheptanedioate  (cytosol)
   Genes: 246199.4.1865.peg
   MetaNetX MNXR1432

12. diaminopimelate decarboxylase (DAPDC), EC 4.1.1.20
   meso-2,6-Diaminoheptanedioate + H+ => CO2 + L-lysine  (cytosol)
   MetaNetX MNXR1430

13. L-2-Amino-6-oxopimelate conversion to 2,3,4,5-Tetrahydrodipicolinate (spontaneous) (L2A6ODs)
   L-2-Amino-6-oxopimelate => H2O + H+ + 2,3,4,5-Tetrahydrodipicolinate  (cytosol)
   Genes: 246199.4.2267_12.peg
   MetaNetX MNXR15641